LPS lipid A biosynthesis in Bartonella fuyuanensis

Class: Bacterial outer membrane biogenesis. Proteins placed by automatic annotation (unreviewed entries).

Member: glucosamine-1-phosphate N-acetyltransferase (EC 2.3.1.157); UDP-N-acetylglucosamine diphosphorylase (EC 2.7.7.23). Genes: glmU (GGR08_000439, A0A840DSU5)
  alpha-D-glucosamine 1-phosphate + acetyl-CoA = N-acetyl-alpha-D-glucosamine 1-phosphate + CoA + H(+) [RHEA:13725]
  N-acetyl-alpha-D-glucosamine 1-phosphate + UTP + H(+) = UDP-N-acetyl-alpha-D-glucosamine + diphosphate [RHEA:13509]
Member: UDP-3-O-(3-hydroxymyristoyl)glucosamine N-acyltransferase (EC 2.3.1.191). Genes: lpxD (GGR08_001068, A0A840DUP8)
  a UDP-3-O-[(3R)-3-hydroxyacyl]-alpha-D-glucosamine + a (3R)-hydroxyacyl-[ACP] = a UDP-2-N,3-O-bis[(3R)-3-hydroxyacyl]-alpha-D-glucosamine + holo-[ACP] + H(+) [RHEA:53836]
